umbelliferone biosynthesis

Organism: Dioscorea rotundata
Source: DrotundataCyc enzyme list, placed on PMN pathways by enzyme name (computationally predicted pathway/genome database)

Identifier: PWY-6982
Pathway class: Coumarins Biosynthesis
Linked pathways: 4-coumarate -> phenylpropanoid biosynthesis, initial reactions
Evidence in the reference record: computational

Summary (from the reference record of this pathway):
Umbelliferone is a coumarin found in all higher plants and an important intermediate in the synthesis of more complex derivatives, such as poly-hydroxylated/methoxylated/prenylated coumarins, furanocoumarins and pyranocoumarins. Early tracer experiments performed with Anthoxanthum nitens (vanilla grass) and Melilotus officinalis [PMID 13805037] and with Lavandula angustifolia (lavender) [PMID 13873722] showed that cinnamate is incorporated into coumarin and 7-hydroxycoumarins and that para-hydroxylation was a prerequisite for ortho-hydroxylation. These observations lead to proposing that umbelliferone is formed after the ortho-hydroxylation of 4-coumarate that leads to synthesis of 2,4-dihydroxycinnamate, and that the latter is subsequently transformed into umbelliferone by the spontaneous closure of the lactone ring, which occurs under acidic or neutral conditions (reviewed in ). 4-coumaroyl 2'-hydroxylase, a 2-oxoglutarate-dependent dioxygenase enzyme that catalyzes this hydroxylation, was identified much later from the common rue, Ruta graveolens [PMID 22168819]. The purified enzyme could not accept 4-coumarate, but catalyzed the hydroxylation of the activated form 4-coumaroyl-CoA, producing 2,4-dihydroxycinnamate which undergoes spontaneous lactonization to form umbelliferone. The same enzyme can also hydroxylate 6'-hydroxyferuloyl-CoA, forming 6'-hydroxyferuloyl-CoA that lactonizes spontaneously to form scopoletin [PMID 22168819] (see scopoletin biosynthesis). and

Steps:
1. 4-coumarate + coenzyme A + ATP => (E)-4-coumaroyl-CoA + AMP + diphosphate (EC 6.2.1.12; 4-COUMARATE--COA-LIGASE-RXN)
   enzyme: 4-coumarate--CoA ligase, encoded by DRNTG_09092, DRNTG_11243, DRNTG_15237, DRNTG_15811, DRNTG_16090, DRNTG_26586, DRNTG_06653, DRNTG_22040, DRNTG_22041, DRNTG_29972, DRNTG_07575, DRNTG_07576
2. (E)-4-coumaroyl-CoA + 2-oxoglutarate + dioxygen => 2,4-dihydroxycinnamoyl-CoA + succinate + CO2 (EC 1.14.11; RXN-12963)
   enzyme: 4-coumaroyl 2-hydroxylase, encoded by DRNTG_11251, DRNTG_03799, DRNTG_06430
3. 2,4-dihydroxycinnamoyl-CoA => umbelliferone + coenzyme A (RXN-12965; spontaneous)

Genes (15): DRNTG_09092, DRNTG_11243, DRNTG_15237, DRNTG_15811, DRNTG_16090, DRNTG_26586, DRNTG_06653, DRNTG_22040, DRNTG_22041, DRNTG_29972, DRNTG_07575, DRNTG_07576, DRNTG_11251, DRNTG_03799, DRNTG_06430
